Lipoprotein biosynthesis (N-acyl transfer) in Aquipseudomonas alcaligenes NBRC 14159

Class: Protein modification. Proteins placed by automatic annotation (unreviewed entries).

Member: apolipoprotein N-acyltransferase (EC 2.3.1.269). Genes: lnt (PA6_028_00900, U2ZQQ6)
  N-terminal S-1,2-diacyl-sn-glyceryl-L-cysteinyl-[lipoprotein] + a glycerophospholipid = N-acyl-S-1,2-diacyl-sn-glyceryl-L-cysteinyl-[lipoprotein] + a 2-acyl-sn-glycero-3-phospholipid + H(+) [RHEA:48228]
